One subsystem of phaeogem Laminaria digitata MALE, a genome-scale metabolic model of Laminaria digitata: 7 reactions and 94 genes.

1. (S)-Malate hydro-lyase
   (S)-malate <=> fumarate + H2O  (cytosol)
   Genes: (L_digitata_M_contig30073_2_1 and L_digitata_M_contig32213_2_1 and L_digitata_M_contig32213_1_1 and L_digitata_M_contig30073_1_1 and L_digitata_M_contig23306_1_1) or (L_digitata_M_contig42544_4_1 and L_digitata_M_contig126092_1_1 and L_digitata_M_contig126408_1_1 and L_digitata_M_contig123874_1_1 and L_digitata_M_contig5144_4_2 and L_digitata_M_contig128988_1_1 and L_digitata_M_contig155232_1_1 and L_digitata_M_contig126505_1_1 and L_digitata_M_contig51334_1_1) or (L_digitata_M_contig28354_1_1 and L_digitata_M_contig65962_1_1) or (L_digitata_M_contig51334_1_1) or (L_digitata_M_contig42544_4_1 and L_digitata_M_contig126505_1_1 and L_digitata_M_contig126092_1_1) or (L_digitata_M_contig5144_4_2 and L_digitata_M_contig128988_1_1) or (L_digitata_M_contig65962_1_1) or (L_digitata_M_contig123874_1_1 and L_digitata_M_contig155232_1_1) or (L_digitata_M_contig23306_1_1) or (L_digitata_M_contig32213_1_1) or (L_digitata_M_contig40282_1_1 and L_digitata_M_contig4504_4_1) or (L_digitata_M_contig32213_2_1 and L_digitata_M_contig30073_1_1) or (L_digitata_M_contig42544_4_1 and L_digitata_M_contig126505_1_1 and L_digitata_M_contig126092_1_1 and L_digitata_M_contig51334_1_1) or (L_digitata_M_contig32213_2_1 and L_digitata_M_contig30073_1_1 and L_digitata_M_contig32213_1_1) or (L_digitata_M_contig126408_1_1 and L_digitata_M_contig123874_1_1 and L_digitata_M_contig5144_4_2 and L_digitata_M_contig128988_1_1 and L_digitata_M_contig155232_1_1) or (L_digitata_M_contig28354_1_1) or (L_digitata_M_contig23306_1_1 and L_digitata_M_contig30073_2_1) or (L_digitata_M_contig40282_1_1) or (L_digitata_M_contig5144_4_2 and L_digitata_M_contig126408_1_1 and L_digitata_M_contig128988_1_1) or (L_digitata_M_contig79842_1_1 and L_digitata_M_contig30073_2_1 and L_digitata_M_contig32213_2_1 and L_digitata_M_contig32213_1_1 and L_digitata_M_contig30073_1_1 and L_digitata_M_contig23306_1_1) or (L_digitata_M_contig126408_1_1) or (L_digitata_M_contig4504_4_1) or (L_digitata_M_contig30073_2_1) or (L_digitata_M_contig32213_2_1) or (L_digitata_M_contig30073_1_1)

2. RXN-14971
   an electron-transfer quinone + succinate <=> an electron-transfer quinol + fumarate  (cytosol)
   Genes: (L_digitata_M_contig19844_1_1) or (L_digitata_M_contig55097_2_1 and L_digitata_M_contig51649_2_1) or (L_digitata_M_contig38492_1_1) or (L_digitata_M_contig48607_1_2 and L_digitata_M_contig41460_4_1 and L_digitata_M_contig41460_1_1 and L_digitata_M_contig119090_1_1) or (L_digitata_M_contig71137_1_1) or (L_digitata_M_contig53596_2_1 and L_digitata_M_contig119090_1_1 and L_digitata_M_contig41460_1_1 and L_digitata_M_contig135518_1_1 and L_digitata_M_contig109700_1_1 and L_digitata_M_contig21900_1_1 and L_digitata_M_contig75094_1_1 and L_digitata_M_contig41460_4_1 and L_digitata_M_contig39474_1_1 and L_digitata_M_contig55097_1_1 and L_digitata_M_contig126334_1_1 and L_digitata_M_contig48607_1_2 and L_digitata_M_contig70260_1_1) or (L_digitata_M_contig119090_1_1 and L_digitata_M_contig41460_4_1) or (L_digitata_M_contig48607_1_2) or (L_digitata_M_contig70260_1_1) or (L_digitata_M_contig21900_1_1) or (L_digitata_M_contig143403_1_1 and L_digitata_M_contig95714_1_1 and L_digitata_M_contig150304_1_1) or (L_digitata_M_contig41460_1_1) or (L_digitata_M_contig143403_1_1) or (L_digitata_M_contig126334_1_1 and L_digitata_M_contig135518_1_1 and L_digitata_M_contig39474_1_1 and L_digitata_M_contig75094_1_1) or (L_digitata_M_contig150304_1_1) or (L_digitata_M_contig18721_4_1) or (L_digitata_M_contig48607_1_2 and L_digitata_M_contig41460_4_1 and L_digitata_M_contig119090_1_1) or (L_digitata_M_contig19844_1_1 and L_digitata_M_contig55097_2_1 and L_digitata_M_contig51649_2_1) or (L_digitata_M_contig143403_1_1 and L_digitata_M_contig95714_1_1 and L_digitata_M_contig150304_1_1 and L_digitata_M_contig38492_1_1) or (L_digitata_M_contig55097_1_1) or (L_digitata_M_contig109984_1_1 and L_digitata_M_contig142406_1_1) or (L_digitata_M_contig126334_1_1) or (L_digitata_M_contig92667_1_1) or (L_digitata_M_contig133948_1_1) or (L_digitata_M_contig134261_1_1) or (L_digitata_M_contig124456_1_1) or (L_digitata_M_contig103508_1_1) or (L_digitata_M_contig153080_1_1)

3. IDH (ambiguous)
   D-threo-isocitrate + NADP+ <=> 2-oxoglutarate + CO2 + NADPH  (cytosol)
   Genes: (L_digitata_M_contig1530_3_1) or (L_digitata_M_contig139741_1_1) or (L_digitata_M_contig117001_3_1) or (L_digitata_M_contig43709_1_1 and L_digitata_M_contig117001_3_1)

4. 2-ketoglutarate ferredoxin oxidoreductase
   2-oxoglutarate + CoA + 2 an oxidized ferredoxin [iron-sulfur] cluster <=> succinyl-CoA + CO2 + 2 a reduced ferredoxin [iron-sulfur] cluster + H+  (cytosol)
   Genes: (L_digitata_M_contig59503_1_1 and L_digitata_M_contig107171_1_1) or (L_digitata_M_contig111804_1_1) or (L_digitata_M_contig59503_2_1) or (L_digitata_M_contig75538_1_1) or (L_digitata_M_contig152389_1_1) or (L_digitata_M_contig89412_1_1) or (L_digitata_M_contig136867_2_1) or (L_digitata_M_contig122252_1_1)

5. Succinate:CoA ligase (ADP-forming)
   succinate + CoA + ATP <=> succinyl-CoA + ADP + phosphate  (cytosol)
   Genes: (L_digitata_M_contig640_2_1 and L_digitata_M_contig114858_1_1 and L_digitata_M_contig53769_3_1) or (L_digitata_M_contig114982_1_1 and L_digitata_M_contig13515_2_1) or (L_digitata_M_contig13515_2_1) or (L_digitata_M_contig53769_3_1 and L_digitata_M_contig114858_1_1) or (L_digitata_M_contig114982_1_1) or (L_digitata_M_contig125977_1_1 and L_digitata_M_contig106572_1_1) or (L_digitata_M_contig640_2_1) or (L_digitata_M_contig114858_1_1)

6. (S)-malate:NAD+ oxidoreductase
   (S)-malate + NAD+ <=> oxaloacetate + NADH + H+  (cytosol)
   Genes: (L_digitata_M_contig9072_1_2) or (L_digitata_M_contig923_1_1) or (L_digitata_M_contig644_1_1) or (L_digitata_M_contig39083_1_2) or (L_digitata_M_contig923_1_1 and L_digitata_M_contig9072_1_2) or (L_digitata_M_contig154811_1_1) or (L_digitata_M_contig62323_1_1) or (L_digitata_M_contig53769_2_1 and L_digitata_M_contig124582_1_1) or (L_digitata_M_contig14977_1_5) or (L_digitata_M_contig138865_1_1 and L_digitata_M_contig74371_1_1)

7. Citrate oxaloacetate-lyase ((pro-3S)-CH2COO- -> acetyl-CoA)
   acetyl-CoA + H2O + oxaloacetate => citrate + CoA + H+  (cytosol)
   Genes: (L_digitata_M_contig58183_2_1 and L_digitata_M_contig19325_2_1) or (L_digitata_M_contig6754_1_2 and L_digitata_M_contig51430_1_1) or (L_digitata_M_contig132254_1_1 and L_digitata_M_contig114339_1_1) or (L_digitata_M_contig58183_2_1 and L_digitata_M_contig19325_2_1 and L_digitata_M_contig6754_1_2 and L_digitata_M_contig51430_1_1) or (L_digitata_M_contig131346_1_1 and L_digitata_M_contig132254_1_1 and L_digitata_M_contig99336_1_1 and L_digitata_M_contig114339_1_1 and L_digitata_M_contig58017_1_1 and L_digitata_M_contig125957_1_1) or (L_digitata_M_contig132254_1_1) or (L_digitata_M_contig125334_2_1 and L_digitata_M_contig94149_2_1) or (L_digitata_M_contig99336_1_1 and L_digitata_M_contig131346_1_1 and L_digitata_M_contig58017_1_1) or (L_digitata_M_contig58183_2_1) or (L_digitata_M_contig116783_1_1) or (L_digitata_M_contig86800_1_1)

Subsystem: TCA cycle V (2-oxoglutarate synthase)